Organism: Dioscorea dumetorum
Source: MapMan bin assignment (PLAZA 5.0)

Phosphodiesterase (1):
DDU693G0175

Component peptidase (1):
DDU500G0060

MapMan bin: DNA damage response > DNA-protein crosslink (DPC) repair
Identifier: 14.10
Parent bin: DNA damage response
Child terms with annotated genes: DNA damage response > DNA-protein crosslink (DPC) repair > tyrosyl-DNA phosphodiesterase (TDP1) (1); DNA damage response > DNA-protein crosslink (DPC) repair > protein component peptidase (WSS1a) (1)
